L-proline degradation into L-glutamate in Marinobacter vulgaris

Class: Amino-acid degradation. Proteins placed by automatic annotation (unreviewed entries).

Sub-pathway: L-glutamate from L-proline
Step 2 of 2: L-glutamate gamma-semialdehyde dehydrogenase (EC 1.2.1.88); proline dehydrogenase (EC 1.5.5.2). Genes: DIT71_14070 (A0A2V3ZI39), DIT71_10445 (A0A2V3ZNG2)
  L-glutamate 5-semialdehyde + NAD(+) + H2O = L-glutamate + NADH + 2 H(+) [RHEA:30235]
  L-proline + a quinone = (S)-1-pyrroline-5-carboxylate + a quinol + H(+) [RHEA:23784]
